Organism: Candidatus Thiodiazotropha endolucinida. Proteins placed by automatic annotation (unreviewed entries).

Sub-pathway: ADP-L-glycero-beta-D-manno-heptose from D-glycero-beta-D-manno-heptose 7-phosphate
Step 1 of 4: D-glycero-beta-D-manno-heptose-7-phosphate kinase (EC 2.7.1.167); D-glycero-beta-D-manno-heptose 1-phosphate adenylyltransferase (EC 2.7.7.70). Genes: hldE (CODIS_17340, A0A7Z0VLQ1)
  D-glycero-beta-D-manno-heptose 7-phosphate + ATP = D-glycero-beta-D-manno-heptose 1,7-bisphosphate + ADP + H(+) [RHEA:27473]
  D-glycero-beta-D-manno-heptose 1-phosphate + ATP + H(+) = ADP-D-glycero-beta-D-manno-heptose + diphosphate [RHEA:27465]

Pathway: ADP-L-glycero-beta-D-manno-heptose biosynthesis (nucleotide-sugar biosynthesis) in Candidatus Thiodiazotropha endolucinida.
